Phenylacetate degradation in Enhydrobacter aerosaccus

Class: Aromatic compound metabolism. Proteins placed by automatic annotation (unreviewed entries).

Member: phenylacetate--CoA ligase (EC 6.2.1.30). Genes: SAMN02745126_05835 (A0A1T4T8G9)
  2-phenylacetate + ATP + CoA = phenylacetyl-CoA + AMP + diphosphate [RHEA:20956]
